Wybutosine-tRNA(Phe) biosynthesis in Chunga burmeisteri

Class: tRNA modification. Proteins placed by automatic annotation (unreviewed entries).

Member: tRNA(Phe) 7-[(3-amino-3-carboxypropyl)-4-demethylwyosine(37)-N(4)]-methyltransferase (EC 2.1.1.282). Genes: Tyw3 (CHUBUR_R04260, A0A7K5GZT8)
  4-demethyl-7-[(3S)-3-amino-3-carboxypropyl]wyosine(37) in tRNA(Phe) + S-adenosyl-L-methionine = 7-[(3S)-3-amino-3-carboxypropyl]wyosine(37) in tRNA(Phe) + S-adenosyl-L-homocysteine + H(+) [RHEA:36635]
Member: tRNA(Phe) [7-(3-amino-3-carboxypropyl)wyosine(37)-O]-methyltransferase (EC 2.1.1.290); tRNA(Phe) {7-[3-amino-3-(methoxycarbonyl)propyl]wyosine(37)-N}-methoxycarbonyltransferase (EC 2.3.1.231). Genes: Lcmt2 (CHUBUR_R10505, A0A7K5H2P7)
  7-[(3S)-3-amino-3-carboxypropyl]wyosine(37) in tRNA(Phe) + S-adenosyl-L-methionine = 7-[(3S)-(3-amino-3-methoxycarbonyl)propyl]wyosine(37) in tRNA(Phe) + S-adenosyl-L-homocysteine [RHEA:36903]
  7-[(3S)-(3-amino-3-methoxycarbonyl)propyl]wyosine(37) in tRNA(Phe) + S-adenosyl-L-methionine + CO2 = wybutosine(37) in tRNA(Phe) + S-adenosyl-L-homocysteine + 2 H(+) [RHEA:37119]
